Organism: Legionella donaldsonii. Proteins placed by automatic annotation (unreviewed entries).

Sub-pathway: L-leucine from 3-methyl-2-oxobutanoate
Step 1 of 4: 2-isopropylmalate synthase (EC 2.3.3.13); branched-chain-amino-acid transaminase (EC 2.6.1.42). Genes: leuA_1 (NCTC13292_00773, A0A378J1A2)
  3-methyl-2-oxobutanoate + acetyl-CoA + H2O = (2S)-2-isopropylmalate + CoA + H(+) [RHEA:21524]
  L-isoleucine + 2-oxoglutarate = (S)-3-methyl-2-oxopentanoate + L-glutamate [RHEA:24801]
  L-leucine + 2-oxoglutarate = 4-methyl-2-oxopentanoate + L-glutamate [RHEA:18321]
  L-valine + 2-oxoglutarate = 3-methyl-2-oxobutanoate + L-glutamate [RHEA:24813]
Step 2 of 4: 3-isopropylmalate dehydratase (EC 4.2.1.33). Genes: leuD (NCTC13292_00775, A0A378J1L9), leuC1 (NCTC13292_00774, A0A378J2M8)
  (2R,3S)-3-isopropylmalate = (2S)-2-isopropylmalate [RHEA:32287]
Step 3 of 4: 3-isopropylmalate dehydrogenase (EC 1.1.1.85). Genes: leuB (NCTC13292_00776, A0A378J9D1)
  (2R,3S)-3-isopropylmalate + NAD(+) = 4-methyl-2-oxopentanoate + CO2 + NADH [RHEA:32271]

Pathway: L-leucine biosynthesis (amino-acid biosynthesis) in Legionella donaldsonii.
